A KEGG organism pathway
Organism: Fusobacterium animalis 7_1 (Prokaryotes > Bacteria > Fusobacteriota > Fusobacterium)
Projected from a reference pathway through KEGG orthologs, so not all of it need apply to this organism.

Reaction sequence 1 (genes listed for only part of it):
1. L-Aspartate => Iminoaspartate. L-Aspartate + Oxygen <=> Iminoaspartate + Hydrogen peroxide (R00481, EC 1.4.3.16). Catalysed by L-aspartate oxidase: FSDG_02218.
2. Iminoaspartate => Quinolinate. Reaction R04292. No gene is listed for this step.
3. Quinolinate => Nicotinate D-ribonucleotide. Nicotinate D-ribonucleotide + Diphosphate + CO2 <=> Quinolinate + 5-Phospho-alpha-D-ribose 1-diphosphate (R03348, EC 2.4.2.19). Catalysed by nicotinate-nucleotide pyrophosphorylase (carboxylating): FSDG_02217.
4. Nicotinate D-ribonucleotide <=> Deamino-NAD+. ATP + Nicotinate D-ribonucleotide <=> Diphosphate + Deamino-NAD+ (R03005, EC 2.7.7.18). Catalysed by nicotinate-nucleotide adenylyltransferase: FSDG_00823.
5. Deamino-NAD+ => NAD+. ATP + Deamino-NAD+ + Ammonia <=> AMP + Diphosphate + NAD+ (R00189, EC 6.3.1.5). Catalysed by NAD+ synthase: FSDG_00259.

Further reactions:
Nicotinate D-ribonucleotide <=> Nicotinate. Nicotinate D-ribonucleotide + Diphosphate + ADP + Orthophosphate <=> Nicotinate + 5-Phospho-alpha-D-ribose 1-diphosphate + ATP + H2O + H+ (R01724, EC 6.3.4.21). Catalysed by nicotinate phosphoribosyltransferase: FSDG_00071.
Nicotinate D-ribonucleoside <=> Nicotinate. Nicotinate D-ribonucleoside + Orthophosphate <=> Nicotinate + alpha-D-Ribose 1-phosphate + H+ (R02295, EC 2.4.2.1). Catalysed by purine-nucleoside phosphorylase: FSDG_00001.
Nicotinamide D-ribonucleotide <=> NAD+. ATP + Nicotinamide D-ribonucleotide <=> Diphosphate + NAD+ (R00137, EC 2.7.7.18). Catalysed by nicotinate-nucleotide adenylyltransferase: FSDG_00823.
NAD+ => NADP+. ATP + NAD+ <=> ADP + NADP+ (R00104, EC 2.7.1.23). Catalysed by NAD+ kinase: FSDG_01214.
NAD+ => Nicotinamide. NAD+ + Histone N6-acetyl-L-lysine + H2O <=> Nicotinamide + Histone-L-lysine + O-Acetyl-ADP-ribose + H+ (R10633, EC 2.3.1.286). Catalysed by NAD-dependent protein deacetylase/lipoamidase: FSDG_00734, FSDG_00802.
NAD+ => Nicotinamide. NAD+ + Protein N6-acetyl-L-lysine + H2O <=> Nicotinamide + Protein lysine + O-Acetyl-ADP-ribose + H+ (R10634, EC 2.3.1.286). Catalysed by NAD-dependent protein deacetylase/lipoamidase: FSDG_00734, FSDG_00802.
Nicotinamide-beta-riboside <=> Nicotinamide. Nicotinamide-beta-riboside + Orthophosphate <=> Nicotinamide + alpha-D-Ribose 1-phosphate (R02294, EC 2.4.2.1). Catalysed by purine-nucleoside phosphorylase: FSDG_00001.

Other genes on the map:
FSDG_02219: quinolinate synthase

Name of this pathway: Nicotinate and nicotinamide metabolism - Fusobacterium animalis 7_1
KEGG pathway fne00760
Class: Metabolism > Metabolism of cofactors and vitamins
